Organism: Brevundimonas intermedia. Proteins placed by automatic annotation (unreviewed entries).

Sub-pathway: L-homocysteine from S-adenosyl-L-homocysteine
Step 1 of 1: adenosylhomocysteinase (EC 3.13.2.1). Genes: ahcY (EGY25_05105, A0A4Y9S266)
  S-adenosyl-L-homocysteine + H2O = L-homocysteine + adenosine [RHEA:21708]

Pathway: L-homocysteine biosynthesis (amino-acid biosynthesis) in Brevundimonas intermedia.
